L-serine biosynthesis in Acetivibrio clariflavus DSM 19732

Class: Amino-acid biosynthesis. Proteins placed by automatic annotation (unreviewed entries).

Sub-pathway: L-serine from 3-phospho-D-glycerate
Step 1 of 3: phosphoglycerate dehydrogenase (EC 1.1.1.95); 2-oxoglutarate reductase (EC 1.1.1.399). Genes: Clocl_3331 (G8LWW9)
  (2R)-3-phosphoglycerate + NAD(+) = 3-phosphooxypyruvate + NADH + H(+) [RHEA:12641]
  (R)-2-hydroxyglutarate + NAD(+) = 2-oxoglutarate + NADH + H(+) [RHEA:49612]
Step 2 of 3: phosphoserine transaminase (EC 2.6.1.52). Genes: Clocl_3224 (G8LW93)
  O-phospho-L-serine + 2-oxoglutarate = 3-phosphooxypyruvate + L-glutamate [RHEA:14329]
